Other glycan degradation - Burkholderia contaminans
KEGG pathway bcon00511
Organism: Burkholderia contaminans (Prokaryotes > Bacteria > Betaproteobacteria > Burkholderia)
Derived from the reference map by orthology, which does not show that the pathway is active here.
Class: Metabolism > Glycan biosynthesis and metabolism

Genes:
* NL30_27195: beta-N-acetylhexosaminidase [K12373; EC 3.2.1.52]
* NL30_05935: beta-mannosidase [K01192; EC 3.2.1.25]
